Glycolysis / Gluconeogenesis - Anabaena sp. WA102
KEGG pathway awa00010
Organism: Anabaena sp. WA102 (Prokaryotes > Bacteria > Cyanobacteriota > Anabaena)
Projected from a reference pathway through KEGG orthologs, so not all of it need apply to this organism.
Class: Metabolism > Carbohydrate metabolism

Glycolysis is the process of converting glucose into pyruvate and generating small amounts of ATP (energy) and NADH (reducing power). It is a central pathway that produces important precursor metabolites: six-carbon compounds of glucose-6P and fructose-6P and three-carbon compounds of glycerone-P, glyceraldehyde-3P, glycerate-3P, phosphoenolpyruvate, and pyruvate. Acetyl-CoA, another important precursor metabolite, is produced by oxidative decarboxylation of pyruvate. When the enzyme genes of this pathway are examined in completely sequenced genomes, the reaction steps of three-carbon compounds from glycerone-P to pyruvate form a conserved core module, which is found in almost all organisms and which sometimes contains operon structures in bacterial genomes. Gluconeogenesis is a synthesis pathway of glucose from noncarbohydrate precursors. It is essentially a reversal of glycolysis with minor variations of alternative paths.

Glycolysis (Embden-Meyerhof pathway), glucose => pyruvate (module M00001, complete in this genome)
(1) alpha-D-Glucose => alpha-D-Glucose 6-phosphate. ATP + alpha-D-Glucose <=> ADP + alpha-D-Glucose 6-phosphate (R01786, EC 2.7.1.2). Catalysed by glucokinase: AA650_14115; glucokinase: AA650_13550, AA650_22495.
(2) alpha-D-Glucose 6-phosphate <=> D-Fructose 6-phosphate (R13199, EC 5.3.1.9). Catalysed by glucose-6-phosphate isomerase: pgi (AA650_24130).
(3) D-Fructose 6-phosphate => D-Fructose 1,6-bisphosphate. ATP + D-Fructose 6-phosphate <=> ADP + D-Fructose 1,6-bisphosphate (R00756, EC 2.7.1.11). Catalysed by ATP-dependent phosphofructokinase / diphosphate-dependent phosphofructokinase: AA650_01575.
(4) D-Fructose 1,6-bisphosphate <=> Glycerone phosphate + D-Glyceraldehyde 3-phosphate (R01068, EC 4.1.2.13). Catalysed by fructose-bisphosphate aldolase, class II: AA650_22870.
(5) Glycerone phosphate <=> D-Glyceraldehyde 3-phosphate. D-Glyceraldehyde 3-phosphate <=> Glycerone phosphate (R01015, EC 5.3.1.1). Catalysed by triosephosphate isomerase (TIM): AA650_08540.
(6) D-Glyceraldehyde 3-phosphate <=> 3-Phospho-D-glyceroyl phosphate. D-Glyceraldehyde 3-phosphate + Orthophosphate + NAD+ <=> 3-Phospho-D-glyceroyl phosphate + NADH + H+ (R01061, EC 1.2.1.12, 1.2.1.59). Catalysed by glyceraldehyde 3-phosphate dehydrogenase (phosphorylating): AA650_15840; glyceraldehyde-3-phosphate dehydrogenase (NAD(P)+) (phosphorylating): AA650_19390. Alternatively: D-Glyceraldehyde 3-phosphate + Orthophosphate + NADP+ <=> 3-Phospho-D-glyceroyl phosphate + NADPH + H+ (R01063, EC 1.2.1.59). Catalysed by glyceraldehyde-3-phosphate dehydrogenase (NAD(P)+) (phosphorylating): AA650_19390.
(7) 3-Phospho-D-glyceroyl phosphate <=> 3-Phospho-D-glycerate. ATP + 3-Phospho-D-glycerate <=> ADP + 3-Phospho-D-glyceroyl phosphate (R01512, EC 2.7.2.3). Catalysed by phosphoglycerate kinase: pgk (AA650_21295).
(8) 3-Phospho-D-glycerate <=> 2-Phospho-D-glycerate. 2-Phospho-D-glycerate <=> 3-Phospho-D-glycerate (R01518, EC 5.4.2.12). Catalysed by 2,3-bisphosphoglycerate-independent phosphoglycerate mutase: AA650_00875.
(9) 2-Phospho-D-glycerate <=> Phosphoenolpyruvate. 2-Phospho-D-glycerate <=> Phosphoenolpyruvate + H2O (R00658, EC 4.2.1.11). Catalysed by enolase 1/2/3: eno (AA650_11170).
(10) Phosphoenolpyruvate => Pyruvate. ATP + Pyruvate <=> ADP + Phosphoenolpyruvate (R00200, EC 2.7.1.40). Catalysed by pyruvate kinase: AA650_13150, AA650_15845, AA650_17525.

Pyruvate oxidation, pyruvate => acetyl-CoA (module M00307, complete in this genome)
(1) Pyruvate + Thiamin diphosphate => 2-(alpha-Hydroxyethyl)thiamine diphosphate. Pyruvate + Thiamin diphosphate <=> 2-(alpha-Hydroxyethyl)thiamine diphosphate + CO2 (R00014, EC 1.2.4.1). Catalysed by pyruvate dehydrogenase E1 component subunit alpha: AA650_21335; pyruvate dehydrogenase E1 component subunit beta: AA650_19640.
(2) 2-(alpha-Hydroxyethyl)thiamine diphosphate + Enzyme N6-(lipoyl)lysine <=> [Dihydrolipoyllysine-residue acetyltransferase] S-acetyldihydrolipoyllysine + Thiamin diphosphate (R03270, EC 1.2.4.1). Catalysed by pyruvate dehydrogenase E1 component subunit alpha: AA650_21335; pyruvate dehydrogenase E1 component subunit beta: AA650_19640.
(3) [Dihydrolipoyllysine-residue acetyltransferase] S-acetyldihydrolipoyllysine <=> Acetyl-CoA + Enzyme N6-(dihydrolipoyl)lysine. Acetyl-CoA + Enzyme N6-(dihydrolipoyl)lysine <=> CoA + [Dihydrolipoyllysine-residue acetyltransferase] S-acetyldihydrolipoyllysine (R02569, EC 2.3.1.12). Catalysed by pyruvate dehydrogenase E2 component (dihydrolipoyllysine-residue acetyltransferase): AA650_02345.
Alternative to steps 1-3: Pyruvate => Acetyl-CoA. Pyruvate + CoA + NAD+ <=> Acetyl-CoA + CO2 + NADH + H+ (R00209, EC 1.2.1.104). Catalysed by pyruvate dehydrogenase E1 component subunit alpha: AA650_21335; pyruvate dehydrogenase E1 component subunit beta: AA650_19640; dihydrolipoyl dehydrogenase: AA650_10200; pyruvate dehydrogenase E2 component (dihydrolipoyllysine-residue acetyltransferase): AA650_02345. Alternatively: 2 Reduced ferredoxin + Acetyl-CoA + CO2 + 2 H+ <=> 2 Oxidized ferredoxin + Pyruvate + CoA (R01196, EC 1.2.7.1). Catalysed by pyruvate-ferredoxin/flavodoxin oxidoreductase: AA650_01565, AA650_10820. Alternatively: Pyruvate + CoA + Oxidized flavodoxin <=> Acetyl-CoA + CO2 + Reduced flavodoxin (R10866, EC 1.2.8.1). Catalysed by pyruvate-ferredoxin/flavodoxin oxidoreductase: AA650_01565, AA650_10820.
(4) Enzyme N6-(dihydrolipoyl)lysine <=> Enzyme N6-(lipoyl)lysine. Enzyme N6-(dihydrolipoyl)lysine + NAD+ <=> Enzyme N6-(lipoyl)lysine + NADH + H+ (R07618, EC 1.8.1.4). Catalysed by dihydrolipoyl dehydrogenase: AA650_10200.

Further reactions
D-Fructose 1,6-bisphosphate => D-Fructose 6-phosphate. D-Fructose 1,6-bisphosphate + H2O <=> D-Fructose 6-phosphate + Orthophosphate (R00762, EC 3.1.3.11). Catalysed by fructose-1,6-bisphosphatase I: AA650_05485; fructose-1,6-bisphosphatase II / sedoheptulose-1,7-bisphosphatase: AA650_17390.
beta-D-Glucose => beta-D-Glucose 6-phosphate. ATP + beta-D-Glucose <=> ADP + beta-D-Glucose 6-phosphate (R01600, EC 2.7.1.2). Catalysed by glucokinase: AA650_14115; glucokinase: AA650_13550, AA650_22495.
alpha-D-Glucose 6-phosphate <=> beta-D-Glucose 6-phosphate (R02739, EC 5.3.1.9). Catalysed by glucose-6-phosphate isomerase: pgi.
alpha-D-Glucose 6-phosphate <=> beta-D-Fructose 6-phosphate (R02740, EC 5.3.1.9). Catalysed by glucose-6-phosphate isomerase: pgi.
D-Fructose 6-phosphate <=> D-Fructose 1,6-bisphosphate. Diphosphate + D-Fructose 6-phosphate <=> Orthophosphate + D-Fructose 1,6-bisphosphate (R00764, EC 2.7.1.90). Catalysed by ATP-dependent phosphofructokinase / diphosphate-dependent phosphofructokinase: AA650_01575.
Pyruvate <=> Phosphoenolpyruvate. ATP + Pyruvate + H2O <=> AMP + Phosphoenolpyruvate + Orthophosphate (R00199, EC 2.7.9.2). Catalysed by pyruvate, water dikinase: AA650_01030, AA650_14990, AA650_17520.
Acetate => Acetyl-CoA. ATP + Acetate + CoA <=> AMP + Diphosphate + Acetyl-CoA (R00235, EC 6.2.1.1). Catalysed by acetyl-CoA synthetase: AA650_04030.
Acetaldehyde <=> Acetate. Acetaldehyde + NAD+ + H2O <=> Acetate + NADH + H+ (R00710, EC 1.2.1.3). Catalysed by aldehyde dehydrogenase (NAD+): AA650_22330.
Ethanol <=> Acetaldehyde. Ethanol + NAD+ <=> Acetaldehyde + NADH + H+ (R00754, EC 1.1.1.1). Catalysed by S-(hydroxymethyl)glutathione dehydrogenase / alcohol dehydrogenase: AA650_01910.

Compounds on the reference map, across all species
Pyruvate; Acetyl-CoA; D-Glucose; Acetate; Oxaloacetate; Thiamin diphosphate; Phosphoenolpyruvate; Acetaldehyde; D-Fructose 6-phosphate; D-Glucose 1-phosphate; Glycerone phosphate; D-Glyceraldehyde 3-phosphate; (S)-Lactate; 3-Phospho-D-glycerate; beta-D-Glucose; 3-Phospho-D-glyceroyl phosphate; alpha-D-Glucose; D-Fructose 1,6-bisphosphate; Ethanol; 2-Phospho-D-glycerate; alpha-D-Glucose 6-phosphate; 2,3-Bisphospho-D-glycerate; beta-D-Glucose 6-phosphate; Salicin; 2-(alpha-Hydroxyethyl)thiamine diphosphate; Arbutin; Arbutin 6-phosphate; Salicin 6-phosphate; Enzyme N6-(lipoyl)lysine; Enzyme N6-(dihydrolipoyl)lysine; [Dihydrolipoyllysine-residue acetyltransferase] S-acetyldihydrolipoyllysine

Modules complete in this genome
Glycolysis, core module involving three-carbon compounds (M00002)
Glycolysis (Embden-Meyerhof pathway), glucose => pyruvate (M00001)
Pyruvate oxidation, pyruvate => acetyl-CoA (M00307)

Related pathways
Citrate cycle (TCA cycle); Pentose phosphate pathway; Starch and sucrose metabolism; Pyruvate metabolism; Propanoate metabolism; Carbon fixation by Calvin cycle
